Vancomycin resistance - Pseudomonas fakonensis
KEGG pathway pfak01502
Organism: Pseudomonas fakonensis (Prokaryotes > Bacteria > other Gammaproteobacteria > Pseudomonas)
Genes are placed on KEGG's reference pathway by orthology. The organism may not use every step.
Class: Human Diseases > Drug resistance: antimicrobial

Vancomycin (VCM) is a glycopeptide antibiotic agent that inhibits the synthesis of peptidolgycan in the production of bacterial cell walls. It is active in most Gram-positive bacteria and acts by binding to the D-Ala-D-Ala C-terminus of pentapeptide, thus blocking the addition of subunits to the peptidoglycan backbone. The resistance to VCM was first described among enterococci in the late 1980s in Europe. Subsequently, vancomycin-resistant enteococci (VRE) have been observed in many countries. The genes encoding resistance are carried on plasmids that can tranfer themselves from cell to cell and on tranponsons that can jump from plamids to the chromosome. Up to now, at least six resistance operon types are characterized, namely VanA, VanB, VanC, VanD, VanE and VanG. The VanA and VanB operons are detected on plasmids or in the chromosome, whereas the rest are found in the chromosome. In addition, Streptomyces, which is non-pathogenic, non-glycopeptide-producing actinomycete, also shows high-level resistance to VCM. In Streptomyces, novel genes (vanK and vanJ) are characterized with no counterparts found in the resistance clusters of pathogenic bacteria. The expression of vancomycin resistance pathway is induced by the VanS-VanR two component system, and D-Ala-D-Lac or D-Ala-D-Ser dipsipeptides are formed in place of D-Ala-D-Ala dipeptide. Thus, VCM cannot bind to pentadepsipeptide[D-Lac] or pentadepsipeptide[D-Ser]. The D-Ala-D-Lac variation shows high levels of resistance to VCM, especially in VanA type, wheras the D-Ala-D-Ser variation shows low levels of resistance. The modified pepidoglycan can interact with cross-linking enzymes (PBPs), thus cell wall is successfully formed.

[Genes]
KSS94_04905: D-alanine--D-alanine ligase [K01921; EC 6.3.2.4]
alr (KSS94_26425): alanine racemase [K01775; EC 5.1.1.1]
KSS94_04875: UDP-N-acetylmuramoyl-tripeptide--D-alanyl-D-alanine ligase [K01929; EC 6.3.2.10]
mraY (KSS94_04880): phospho-N-acetylmuramoyl-pentapeptide-transferase [K01000; EC 2.7.8.13]
murG (KSS94_04895): undecaprenyldiphospho-muramoylpentapeptide beta-N-acetylglucosaminyltransferase [K02563; EC 2.4.1.227]

[Related pathways]
Peptidoglycan biosynthesis
